# Glycerolipid metabolism - Yersinia rochesterensis
KEGG pathway ykr00561
Organism: Yersinia rochesterensis (Prokaryotes > Bacteria > Enterobacteria > Yersinia)
The steps and any description are KEGG's general ones. This genome's genes are matched to them by orthology.
Class: Metabolism > Lipid metabolism

## Reactions
- sn-Glycerol 3-phosphate => 1-Acyl-sn-glycerol 3-phosphate. sn-Glycerol 3-phosphate + Acyl-CoA <=> 1-Acyl-sn-glycerol 3-phosphate + CoA (R00851, EC 2.3.1.15). Catalysed by glycerol-3-phosphate O-acyltransferase: plsB (CH54_2926).
- 1-Acyl-sn-glycerol 3-phosphate => Phosphatidate. Phosphatidate + CoA <=> 1-Acyl-sn-glycerol 3-phosphate + Acyl-CoA (R02241, EC 2.3.1.51). Catalysed by 1-acyl-sn-glycerol-3-phosphate acyltransferase: CH54_3131.
- Glycerol => sn-Glycerol 3-phosphate. ATP + Glycerol <=> ADP + sn-Glycerol 3-phosphate (R00847, EC 2.7.1.30). Catalysed by glycerol kinase: glpK (CH54_2680).
- Acyl phosphate + sn-Glycerol 3-phosphate => 1-Acyl-sn-glycerol 3-phosphate. Acyl phosphate + sn-Glycerol 3-phosphate <=> 1-Acyl-sn-glycerol 3-phosphate + Orthophosphate (R12241, EC 2.3.1.275). Catalysed by acyl phosphate:glycerol-3-phosphate acyltransferase: plsY (CH54_3107).
- 1,2-Diacyl-sn-glycerol => Phosphatidate. ATP + 1,2-Diacyl-sn-glycerol <=> ADP + Phosphatidate (R02240, EC 2.7.1.107). Catalysed by diacylglycerol kinase (ATP): CH54_2927.
- Glycerol <=> Glycerone. Glycerol + NAD+ <=> Glycerone + NADH + H+ (R01034, EC 1.1.1.6). Catalysed by glycerol dehydrogenase: CH54_1894.
- Glycerone => Glycerone phosphate. Phosphoenolpyruvate + Glycerone <=> Pyruvate + Glycerone phosphate (R01012, EC 2.7.1.121). Catalysed by phosphoenolpyruvate---glycerone phosphotransferase subunit DhaK: dhaK (CH54_1893); phosphoenolpyruvate---glycerone phosphotransferase subunit DhaL: dhaL (CH54_1892); phosphoenolpyruvate---glycerone phosphotransferase subunit DhaM: CH54_1891.
- D-Glycerate => 2-Phospho-D-glycerate. D-Glycerate + ATP <=> 2-Phospho-D-glycerate + ADP (R08572, EC 2.7.1.165). Catalysed by glycerate 2-kinase: CH54_2077.
- Glycerol <=> D-Glyceraldehyde. Glycerol + NADP+ <=> D-Glyceraldehyde + NADPH + H+ (R01041, EC 1.1.1.2). Catalysed by alcohol dehydrogenase (NADP+): CH54_3064.
- Acyl-[acyl-carrier protein] => Acyl phosphate. Acyl-[acyl-carrier protein] + Orthophosphate <=> Acyl phosphate + Acyl-carrier protein (R12240, EC 2.3.1.274). Catalysed by phosphate acyltransferase: plsX (CH54_75).
